Organism: Pistricoccus aurantiacus CBA4606, genome GCF_007954585.1 (Gammaproteobacteria); 12 of 18 orthologous groups of one pathway present.

- Glk, Glucokinase (COG0837; EC 2.7.1.2): FGL86_RS17520 (WP_147185961.1, 327 aa)
  D-glucose + ATP = D-glucose 6-phosphate + ADP + H(+)
- Pgi, Glucose-6-phosphate isomerase (COG0166; EC 5.3.1.9): FGL86_RS16515 (WP_147185789.1, 566 aa), FGL86_RS17525 (WP_147185962.1, 548 aa)
  alpha-D-glucose 6-phosphate = beta-D-fructose 6-phosphate
- PfkA, 6-phosphofructokinase, ATP- or PPi-dependent (COG0205; EC 2.7.1.11;EC 2.7.1.90): FGL86_RS15360 (WP_147185543.1, 419 aa)
  beta-D-fructose 6-phosphate + ATP = beta-D-fructose 1,6-bisphosphate + ADP + H(+); beta-D-fructose 6-phosphate + diphosphate = beta-D-fructose 1,6-bisphosphate + phosphate + H(+)
- RbsK, 6-phosphofructokinase, ribokinase family (COG0524; EC 2.7.1.11): FGL86_RS13225 (WP_147184986.1, 312 aa), FGL86_RS17530 (WP_147185963.1, 320 aa)
  beta-D-fructose 6-phosphate + ATP = beta-D-fructose 1,6-bisphosphate + ADP + H(+)
- Fba, Fructose bisphosphate aldolase, class II (COG0191; EC 4.1.2.13): FGL86_RS02720 (WP_147183156.1, 354 aa)
  beta-D-fructose 1,6-bisphosphate = D-glyceraldehyde 3-phosphate + dihydroxyacetone phosphate
- FbaB, Fructose bisphosphate aldolase, class IA (COG1830; EC 4.1.2.13): FGL86_RS02705 (WP_147183153.1, 351 aa)
  beta-D-fructose 1,6-bisphosphate = D-glyceraldehyde 3-phosphate + dihydroxyacetone phosphate
- TpiA, Triosephosphate isomerase (COG0149; EC 5.3.1.1): FGL86_RS05355 (WP_147183622.1, 249 aa)
  D-glyceraldehyde 3-phosphate = dihydroxyacetone phosphate
- GapA, Glyceraldehyde-3-phosphate dehydrogenase (COG0057; EC 1.2.1.12): FGL86_RS02710 (WP_147183154.1, 362 aa), FGL86_RS15205 (WP_147185498.1, 483 aa), FGL86_RS17610 (WP_147185977.1, 335 aa)
  D-glyceraldehyde 3-phosphate + phosphate + NAD(+) = (2R)-3-phospho-glyceroyl phosphate + NADH + H(+)
- Pgk, 3-phosphoglycerate kinase (COG0126; EC 2.7.2.3): FGL86_RS02715 (WP_147183155.1, 388 aa)
  (2R)-3-phosphoglycerate + ATP = (2R)-3-phospho-glyceroyl phosphate + ADP
- GpmI, Phosphoglycerate mutase, BPG-independent (COG0696; EC 5.4.2.12): FGL86_RS04430 (WP_147183461.1, 524 aa)
  (2R)-2-phosphoglycerate = (2R)-3-phosphoglycerate
- Eno, Enolase (COG0148; EC 4.2.1.11): FGL86_RS01970 (WP_147183026.1, 431 aa)
  (2R)-2-phosphoglycerate = phosphoenolpyruvate + H2O
- PykF, Pyruvate kinase (COG0469; EC 2.7.1.40): FGL86_RS04585 (WP_147183489.1, 485 aa)
  pyruvate + ATP = phosphoenolpyruvate + ADP + H(+)
Not found in this genome: Hxk (COG5026), OxdD (COG2140), Pfk2 (COG4809), Fba1 (COG3588), GpmA (COG0588), ApgM (COG3635)

Pathway or system: Glycolysis.
